# Arrhythmogenic right ventricular cardiomyopathy - Canis lupus familiaris (dog)
KEGG pathway cfa05412
Organism: Canis lupus familiaris (dog) (Eukaryotes > Animals > Mammals > Carnivora)
Genes are placed on KEGG's reference pathway by orthology. The organism may not use every step.
Class: Human Diseases > Cardiovascular disease

Arrhythmogenic right ventricular cardiomyopathy (ARVC) is an inherited heart muscle disease that may result in arrhythmia, heart failure, and sudden death. The hallmark pathological findings are progressive myocyte loss and fibrofatty replacement, with a predilection for the right ventricle. A number of genetic studies have identified mutations in various components of the cardiac desmosome that have important roles in the pathogenesis of ARVC. Disruption of desmosomal function by defective proteins might lead to death of myocytes under mechanical stress. The myocardial injury may be accompanied by inflammation. Since regeneration of cardiac myocytes is limited, repair by fibrofatty replacement occurs. Several studies have implicated that desmosome dysfunction results in the delocalization and nuclear translocation of plakoglobin. As a result, competition between plakoglobin and beta-catenin will lead to the inhibition of Wnt/beta-catenin signaling, resulting in a shift from a myocyte fate towards an adipocyte fate of cells. The ryanodine receptor plays a crucial part in electromechanical coupling by control of release of calcium from the sarcoplasmic reticulum into the cytosol. Therefore, defects in this receptor could result in an imbalance of calcium homeostasis that might trigger cell death.

## Interactions and regulation (reference wiring, genes placed by orthology)
  Key: -> activation, -| inhibition, => induced expression, =| repressed expression, --- binding, -+- dissociation, ..> indirect effect, -/- lost interaction, ... state change.
  LAMA2/LAMA1 --- DAG1
  DAG1 --- DAG1
  SSPN --- the complex of SGCD + SGCG/SGCZ + SGCB + SGCA/SGCE
  the complex of SGCD + SGCG/SGCZ + SGCB + SGCA/SGCE --- DAG1
  DMD --- DAG1
  CAV3 --- NOS1
  NOS1 --- the complex of SNTA1/SNTB2/SNTB1 + DTNA + DMD
  Calcium cation -> RYR2
  CDH2 --- CDH2
  CTNNB1 -> TCF7 group (TCF7, TCF7L1, TCF7L2, LEF1)
  JUP -> TCF7 group
  DSC2 -/- DSC2
  DSG2 -/- DSG2
  DSC2 -/- DSG2
  GJA1 --- GJA1
  DSG2 -/- DSC2

## Genes
  CTNNB1 (477032): catenin beta-1 [K02105]
  TCF7 (481506): LOW QUALITY PROTEIN: transcription factor 7 [K02620]
  TCF7L1 (612070): transcription factor 7-like 1 isoform X1 [K04490]
  TCF7L2 (486894): transcription factor 7-like 2 isoform X22 [K04491]
  LEF1 (478507): lymphoid enhancer-binding factor 1 isoform X1 [K04492]
  CACNA1C (403516): voltage-dependent L-type calcium channel subunit alpha-1C isoform X17 [K04850]
  CACNA1D (484724): voltage-dependent L-type calcium channel subunit alpha-1D isoform X15 [K04851]
  CACNA1F (480915): voltage-dependent L-type calcium channel subunit alpha-1F isoform X1 [K04853]
  CACNA1S (490244): voltage-dependent L-type calcium channel subunit alpha-1S isoform X2 [K04857]
  CACNA2D1 (610342): voltage-dependent calcium channel subunit alpha-2\/delta-1 isoform X1 [K04858]
  CACNA2D2 (100688870): voltage-dependent calcium channel subunit alpha-2\/delta-2 isoform X1 [K04859]
  CACNA2D3 (476585): voltage-dependent calcium channel subunit alpha-2\/delta-3 isoform X2 [K04860]
  CACNA2D4 (477733): voltage-dependent calcium channel subunit alpha-2\/delta-4 [K04861]
  CACNB1 (491030): voltage-dependent L-type calcium channel subunit beta-1 isoform X3 [K04862]
  CACNB2 (487113): voltage-dependent L-type calcium channel subunit beta-2 isoform X8 [K04863]
  CACNB3 (486563): voltage-dependent L-type calcium channel subunit beta-3 isoform X2 [K04864]
  CACNB4 (609361): LOW QUALITY PROTEIN: voltage-dependent L-type calcium channel subunit beta-4 [K04865]
  CACNG1 (610892): voltage-dependent calcium channel gamma-1 subunit [K04866]
  CACNG2 (481279): voltage-dependent calcium channel gamma-2 subunit [K04867]
  CACNG3 (489967): voltage-dependent calcium channel gamma-3 subunit [K04868]
  CACNG4 (480463): voltage-dependent calcium channel gamma-4 subunit [K04869]
  CACNG5 (490905): voltage-dependent calcium channel gamma-5 subunit [K04870]
  CACNG6 (484315): voltage-dependent calcium channel gamma-6 subunit isoform X2 [K04871]
  CACNG7 (611509): voltage-dependent calcium channel gamma-7 subunit [K04872]
  CACNG8 (611498): voltage-dependent calcium channel gamma-8 subunit [K04873]
  RYR2 (403615): ryanodine receptor 2 isoform X1 [K04962]
  LAMA2 (100683420): laminin subunit alpha-2 isoform X1 [K05637]
  LAMA1 (102156629): laminin subunit alpha-1 [K05637]
  CTNNA1 (474698): catenin alpha-1 [K05691]
  CTNNA2 (483088): catenin alpha-2 isoform X1 [K05691]
  CTNNA3 (489008): catenin alpha-3 isoform X1 [K05691]
  ACTB (403580): actin, cytoplasmic 1 [K05692]
  ACTG1 (442937): actin, gamma 1 [K05692]
  ACTG1 (475923): actin, cytoplasmic 2 [K05692]
  ITGB1 (477956): integrin beta-1 isoform X1 [K05719]
  SLC8A1 (475738): sodium/calcium exchanger 1 precursor [K05849]
  SLC8A2 (484420): sodium/calcium exchanger 2 isoform X1 [K05849]
  SLC8A3 (490755): sodium/calcium exchanger 3 isoform X1 [K05849]
  ATP2A2 (403878): sarcoplasmic/endoplasmic reticulum calcium ATPase 2 [K05853; EC 7.2.2.10]
  ATP2A1 (479797): sarcoplasmic/endoplasmic reticulum calcium ATPase 1 isoform X1 [K05853; EC 7.2.2.10]
  ATP2A3 (491437): sarcoplasmic/endoplasmic reticulum calcium ATPase 3 isoform X1 [K05853; EC 7.2.2.10]
  DAG1 (476623): dystroglycan precursor [K06265]
  ITGA2B (403789): integrin alpha-IIb [K06476]
  ITGA1 (489210): integrin alpha-1 [K06480]
  ITGA2 (489208): integrin alpha-2 [K06481]
  ITGA3 (491074): integrin alpha-3 [K06482]
  ITGA4 (488429): integrin alpha-4 isoform X1 [K06483]
  ITGA5 (486493): integrin alpha-5 isoform X1 [K06484]
  ITGA6 (100856563): integrin alpha-6 isoform X1 [K06485]
  ITGAV (488437): integrin alpha-V isoform X5 [K06487]
  ITGB3 (403788): integrin beta-3 precursor [K06493]
  ITGB4 (483318): integrin beta-4 isoform X1 [K06525]
  ITGA7 (481097): integrin alpha-7 isoform X6 [K06583]
  ITGA8 (487119): integrin alpha-8 [K06584]
  ITGA9 (477021): integrin alpha-9 [K06585]
  ITGA10 (608287): integrin alpha-10 isoform X5 [K06586]
  ITGA11 (478353): integrin alpha-11 isoform X1 [K06587]
  ITGB5 (608977): integrin beta-5 [K06588]
  ITGB6 (488368): integrin beta-6 isoform X3 [K06589]
  ITGB7 (477598): integrin beta-7 isoform X1 [K06590]
  ITGB8 (475253): integrin beta-8 isoform X1 [K06591]
  CDH2 (480169): cadherin-2 precursor [K06736]
  GJA1 (403418): gap junction alpha-1 protein [K07372]
  DSG2 (490500): desmoglein-2 [K07597]
  DSC2 (403860): desmocollin-2 isoform X2 [K07601]
  DES (497091): desmin [K07610]
  JUP (480522): junction plakoglobin [K10056]
  DMD (606758): dystrophin [K10366]
  DSP (488207): desmoplakin isoform X2 [K10381]
  SGCD (612079): delta-sarcoglycan [K12563]
  SGCG (486043): gamma-sarcoglycan [K12564]
  SGCA (609265): alpha-sarcoglycan [K12565]
  SGCB (611066): beta-sarcoglycan [K12566]
  EMD (492249): emerin [K12569]
  LMNA (480124): lamin [K12641]
  PKP2 (486613): plakophilin 2 [K12642]
  CAV3 (484671): caveolin-3 [K12959]
  NOS1 (477498): nitric oxide synthase, brain [K13240; EC 1.14.13.39]
  ACTN2 (479191): actinin, alpha 2 [K21073]
  ACTN3 (483707): actinin, alpha 3 [K21073]
  SSPN (100684937): sarcospan [K22194]
  SNTA1 (485837): alpha-syntrophin [K24063]
  SNTB2 (479675): beta-syntrophin [K24064]
  SNTB1 (482030): beta-syntrophin [K24064]
  DTNA (490488): dystrobrevin alpha [K26998]
  SGCE (475233): epsilon-sarcoglycan [K27061]
  SGCZ (482890): zeta-sarcoglycan [K27062]
